Organism: Anthoceros agrestis
Source: MapMan bin assignment (PLAZA 5.0)

Genes assigned to this bin (1):
- AagrBONN_evm.TU.Sc2ySwM_344.2347

MapMan bin: Chromatin organisation > nucleosome remodeling > SWI/SNF chromatin remodeling complexes > core modules > component SWP73
Identifier: 12.4.1.1.3
Parent bin: Chromatin organisation > nucleosome remodeling > SWI/SNF chromatin remodeling complexes > core modules
